Pathway: Valine, leucine and isoleucine biosynthesis - Alistipes onderdonkii subsp. vulgaris
KEGG pathway aok00290
Organism: Alistipes onderdonkii subsp. vulgaris (Prokaryotes > Bacteria > Bacteroidota > Alistipes)
Genes are placed on KEGG's reference pathway by orthology. The organism may not use every step.
Class: Metabolism > Amino acid metabolism

[Valine/isoleucine biosynthesis, pyruvate => valine / 2-oxobutanoate => isoleucine (module M00019, complete in this genome)]
(1) Pyruvate => (S)-2-Acetolactate. (S)-2-Acetolactate + CO2 <=> 2 Pyruvate (R00226, EC 2.2.1.6). Catalysed by acetolactate synthase I/II/III large subunit: A3BBH6_07980; acetolactate synthase I/III small subunit: ilvH (A3BBH6_07990).
(2) (S)-2-Acetolactate <=> 3-Hydroxy-3-methyl-2-oxobutanoic acid (R05071, EC 1.1.1.86). Catalysed by ketol-acid reductoisomerase: A3BBH6_08000.
(3) 3-Hydroxy-3-methyl-2-oxobutanoic acid <=> (R)-2,3-Dihydroxy-3-methylbutanoate. (R)-2,3-Dihydroxy-3-methylbutanoate + NADP+ <=> 3-Hydroxy-3-methyl-2-oxobutanoic acid + NADPH + H+ (R04440, EC 1.1.1.86). Catalysed by ketol-acid reductoisomerase: A3BBH6_08000.
  Alternative to steps 2-3: (S)-2-Acetolactate => (R)-2,3-Dihydroxy-3-methylbutanoate. (R)-2,3-Dihydroxy-3-methylbutanoate + NADP+ <=> (S)-2-Acetolactate + NADPH + H+ (R04439, EC 1.1.1.86). Catalysed by ketol-acid reductoisomerase: A3BBH6_08000.
(4) (R)-2,3-Dihydroxy-3-methylbutanoate => 3-Methyl-2-oxobutanoic acid. (R)-2,3-Dihydroxy-3-methylbutanoate <=> 3-Methyl-2-oxobutanoic acid + H2O (R04441, EC 4.2.1.9). Catalysed by dihydroxy-acid dehydratase: ilvD (A3BBH6_07970).
(5) 3-Methyl-2-oxobutanoic acid => L-Valine. L-Valine + 2-Oxoglutarate <=> 3-Methyl-2-oxobutanoic acid + L-Glutamate (R01214, EC 2.6.1.42). Catalysed by branched-chain amino acid aminotransferase: A3BBH6_13060.
(6) New starting compound: 2-Oxobutanoate => (S)-2-Aceto-2-hydroxybutanoate. Pyruvate + 2-Oxobutanoate <=> (S)-2-Aceto-2-hydroxybutanoate + CO2 (R08648, EC 2.2.1.6). Catalysed by acetolactate synthase I/II/III large subunit: A3BBH6_07980; acetolactate synthase I/III small subunit: ilvH.
(7) (S)-2-Aceto-2-hydroxybutanoate <=> (R)-3-Hydroxy-3-methyl-2-oxopentanoate (R05069, EC 1.1.1.86). Catalysed by ketol-acid reductoisomerase: A3BBH6_08000.
(8) (R)-3-Hydroxy-3-methyl-2-oxopentanoate <=> (R)-2,3-Dihydroxy-3-methylpentanoate. (R)-2,3-Dihydroxy-3-methylpentanoate + NADP+ <=> (R)-3-Hydroxy-3-methyl-2-oxopentanoate + NADPH + H+ (R05068, EC 1.1.1.86). Catalysed by ketol-acid reductoisomerase: A3BBH6_08000.
(9) (R)-2,3-Dihydroxy-3-methylpentanoate => (S)-3-Methyl-2-oxopentanoic acid. (R)-2,3-Dihydroxy-3-methylpentanoate <=> (S)-3-Methyl-2-oxopentanoic acid + H2O (R05070, EC 4.2.1.9). Catalysed by dihydroxy-acid dehydratase: ilvD.
(10) (S)-3-Methyl-2-oxopentanoic acid => L-Isoleucine. L-Isoleucine + 2-Oxoglutarate <=> (S)-3-Methyl-2-oxopentanoic acid + L-Glutamate (R02199, EC 2.6.1.42). Catalysed by branched-chain amino acid aminotransferase: A3BBH6_13060.

[Isoleucine biosynthesis, pyruvate => 2-oxobutanoate (module M00535, complete in this genome)]
(1) Pyruvate => (R)-2-Methylmalate. Acetyl-CoA + Pyruvate + H2O <=> (R)-2-Methylmalate + CoA (R07399, EC 2.3.3.21). Catalysed by (R)-citramalate synthase: A3BBH6_07930.
(2) (R)-2-Methylmalate => 2-Methylmaleate. (R)-2-Methylmalate <=> 2-Methylmaleate + H2O (R03896, EC 4.2.1.35). Catalysed by 3-isopropylmalate/(R)-2-methylmalate dehydratase large subunit: leuC (A3BBH6_07910); 3-isopropylmalate/(R)-2-methylmalate dehydratase small subunit: A3BBH6_07920.
(3) 2-Methylmaleate => D-erythro-3-Methylmalate. 2-Methylmaleate + H2O <=> D-erythro-3-Methylmalate (R03898, EC 4.2.1.35). Catalysed by 3-isopropylmalate/(R)-2-methylmalate dehydratase large subunit: leuC; 3-isopropylmalate/(R)-2-methylmalate dehydratase small subunit: A3BBH6_07920.
(4) D-erythro-3-Methylmalate => 2-Oxobutanoate. 2-Oxobutanoate + CO2 + NADH + H+ <=> D-erythro-3-Methylmalate + NAD+ (R00994, EC 1.1.1.85). Catalysed by 3-isopropylmalate dehydrogenase: leuB (A3BBH6_07940).

[Leucine biosynthesis, 2-oxoisovalerate => 2-oxoisocaproate (module M00432, complete in this genome)]
(1) 3-Methyl-2-oxobutanoic acid + Acetyl-CoA => alpha-Isopropylmalate. alpha-Isopropylmalate + CoA <=> Acetyl-CoA + 3-Methyl-2-oxobutanoic acid + H2O (R01213, EC 2.3.3.13). Catalysed by 2-isopropylmalate synthase: leuA (A3BBH6_07900).
(2) alpha-Isopropylmalate <=> (2R,3S)-3-Isopropylmalate. alpha-Isopropylmalate <=> 2-Isopropylmaleate + H2O (R03968, EC 4.2.1.33). Catalysed by 3-isopropylmalate/(R)-2-methylmalate dehydratase large subunit: leuC; 3-isopropylmalate/(R)-2-methylmalate dehydratase small subunit: A3BBH6_07920. Then: (2R,3S)-3-Isopropylmalate <=> 2-Isopropylmaleate + H2O (R04001, EC 4.2.1.33). Catalysed by 3-isopropylmalate/(R)-2-methylmalate dehydratase large subunit: leuC; 3-isopropylmalate/(R)-2-methylmalate dehydratase small subunit: A3BBH6_07920.
(3) (2R,3S)-3-Isopropylmalate => 4-Methyl-2-oxopentanoate. (2R,3S)-3-Isopropylmalate + NAD+ <=> (2S)-2-Isopropyl-3-oxosuccinate + NADH + H+ (R04426, EC 1.1.1.85). Catalysed by 3-isopropylmalate dehydrogenase: leuB. Then: 4-Methyl-2-oxopentanoate + CO2 <=> (2S)-2-Isopropyl-3-oxosuccinate (R01652). Non-enzymatic.

[Further reactions]
  L-Leucine <=> 4-Methyl-2-oxopentanoate. L-Leucine + 2-Oxoglutarate <=> 4-Methyl-2-oxopentanoate + L-Glutamate (R01090, EC 2.6.1.42). Catalysed by branched-chain amino acid aminotransferase: A3BBH6_13060.

[Modules complete in this genome]
  Valine/isoleucine biosynthesis, pyruvate => valine / 2-oxobutanoate => isoleucine (M00019)
  Isoleucine biosynthesis, pyruvate => 2-oxobutanoate (M00535)
  Leucine biosynthesis, 2-oxoisovalerate => 2-oxoisocaproate (M00432)
